9823 (GEMsforTrophicLevels): Omega-6 fatty acid metabolism
Organism: Sus scrofa
59 reactions and 37 genes.

- H+ + linoleoyl-CoA + NADPH + O2 -> gamma-linolenoyl-CoA + 2 H2O + NADP+ in the cytosol. Linoleoyl Coenzyme A, Ferrocytochrome B5:Oxygen Oxidoreductase (6, 7 Cis-Dehydrogenating) (EC 1.14.19.3), encoded by FADS2 or FADS3 or FADS1.
- gamma-linolenoyl-CoA + H+ + malonyl-CoA -> 3-oxo-dihomo-gamma-linolenoyl-CoA + CO2 + CoA in the cytosol. HMR_2371 (EC 2.3.1.199), encoded by ELOVL2 or ELOVL3 or ELOVL5 or ELOVL4 or ELOVL1 or ELOVL6. PMID 10970790.
- 3-oxo-dihomo-gamma-linolenoyl-CoA + H+ + NADPH -> 3(S)-hydroxy-dihomo-gamma-linolenoyl-CoA + NADP+ in the cytosol. HMR 2374, no gene assigned.
- 3(S)-hydroxy-dihomo-gamma-linolenoyl-CoA -> H2O + trans-2-cis,cis,cis-8,11,14-eicosatetraenoyl-CoA in the cytosol. HMR 2376, no gene assigned.
- H+ + NADPH + trans-2-cis,cis,cis-8,11,14-eicosatetraenoyl-CoA -> dihomo-gamma-linolenoyl-CoA + NADP+ in the cytosol. HMR_2378 (EC 1.3.1.93), encoded by TECRL or TECR. PMID 10970790.
- dihomo-gamma-linolenoyl-CoA + H+ + NADPH + O2 -> arachidonyl-CoA + 2 H2O + NADP+ in the cytosol. HMR 2380 (EC 1.14.19.-), encoded by FADS2 or FADS3 or FADS1.
- arachidonyl-CoA + H+ + malonyl-CoA -> 3-oxo-docosa-7,10,13,16-all-cis-tetraenoyl-CoA + CO2 + CoA in the cytosol. HMR_2383 (EC 2.3.1.199), encoded by ELOVL2 or ELOVL3 or ELOVL5 or ELOVL4 or ELOVL1 or ELOVL6. PMID 10970790.
- 3-oxo-docosa-7,10,13,16-all-cis-tetraenoyl-CoA + H+ + NADPH -> 3(S)-hydroxy-docosa-7,10,13,16-all-cis-tetraenoyl-CoA + NADP+ in the cytosol. HMR_2387 (EC 1.1.1.330), encoded by HSD17B12. PMID 10970790.
- 3(S)-hydroxy-docosa-7,10,13,16-all-cis-tetraenoyl-CoA -> (2E,7Z,10Z,13Z,16Z)-docosapentaenoyl-CoA + H2O in the cytosol. HMR_2389 (EC 4.2.1.134), encoded by HACD3 or HACD4 or HIGD2A or HACD2 or HACD1. PMID 10970790.
- (2E,7Z,10Z,13Z,16Z)-docosapentaenoyl-CoA + H+ + NADPH -> (7Z,10Z,13Z,16Z)-docosatetraenoyl-CoA + NADP+ in the cytosol. HMR 2391, no gene assigned.
- (7Z,10Z,13Z,16Z)-docosatetraenoyl-CoA + H+ + NADPH + O2 -> (4Z,7Z,10Z,13Z,16Z)-docosapentaenoyl-CoA + 2 H2O + NADP+ in the cytosol. HMR 2393, no gene assigned.
- (7Z,10Z,13Z,16Z)-docosatetraenoyl-CoA + H+ + malonyl-CoA -> 3-oxo-tetracosa-9,12,15,18-all-cis-tetraenoyl-CoA + CO2 + CoA in the cytosol. Very-Long-Chain 3-Oxoacyl Coenzyme A Synthase (EC 2.3.1.199), encoded by ELOVL2 or ELOVL3 or ELOVL5 or ELOVL4 or ELOVL1 or ELOVL6.
- 3-oxo-tetracosa-9,12,15,18-all-cis-tetraenoyl-CoA + H+ + NADPH -> 3(S)-hydroxy-tetracosa-12,15,18,21-all-cis-tetraenoyl-CoA + NADP+ in the cytosol. HMR_2397 (EC 1.1.1.330), encoded by HSD17B12. PMID 10970790.
- 3(S)-hydroxy-tetracosa-12,15,18,21-all-cis-tetraenoyl-CoA -> 2-trans-9,12,15,18-all-cis-tetracosapentaenoyl-CoA + H2O in the cytosol. HMR_2399 (EC 4.2.1.134), encoded by HACD3 or HACD4 or HIGD2A or HACD2 or HACD1. PMID 10970790.
- 2-trans-9,12,15,18-all-cis-tetracosapentaenoyl-CoA + H+ + NADPH -> (9Z,12Z,15Z,18Z)-tetracosatetraenoyl-CoA + NADP+ in the cytosol. HMR_2401 (EC 1.3.1.93), encoded by TECRL or TECR. PMID 10970790.
- (9Z,12Z,15Z,18Z)-tetracosatetraenoyl-CoA + H+ + NADPH + O2 -> (6Z,9Z,12Z,15Z,18Z)-tetracosapentaenoyl-CoA + 2 H2O + NADP+ in the cytosol. HMR 2403, no gene assigned.
- dihomo-gamma-linolenoyl-CoA + H+ + malonyl-CoA -> 3-oxo-docosa-cis,cis,cis-10,13,16-trienoyl-CoA + CO2 + CoA in the cytosol. HMR_2415 (EC 2.3.1.199), encoded by ELOVL2 or ELOVL3 or ELOVL5 or ELOVL4 or ELOVL1 or ELOVL6. PMID 10970790.
- 3-oxo-docosa-cis,cis,cis-10,13,16-trienoyl-CoA + H+ + NADPH -> 3(S)-hydroxy-10,13,16-all-cis-docosatrienoyl-CoA + NADP+ in the cytosol. HMR_2417 (EC 1.1.1.330), encoded by HSD17B12. PMID 10970790.
- 3(S)-hydroxy-10,13,16-all-cis-docosatrienoyl-CoA -> H2O + trans,cis,cis,cis-2,10,13,16-docosatetraenoyl-CoA in the cytosol. HMR_2419 (EC 4.2.1.134), encoded by HACD3 or HACD4 or HIGD2A or HACD2 or HACD1. PMID 10970790.
- H+ + NADPH + trans,cis,cis,cis-2,10,13,16-docosatetraenoyl-CoA -> 10,13,16-docosatrienoyl-CoA + NADP+ in the cytosol. HMR_2421 (EC 1.3.1.93), encoded by TECRL or TECR. PMID 10970790.
- (6Z,9Z,12Z,15Z,18Z)-tetracosapentaenoyl-CoA + O2 -> H2O2 + trans-2-all-cis-6,9,12,15,18-tetracosahexaenoyl-CoA in the peroxisome. HMR_2408 (EC 1.3.3.6), encoded by ACOX3 or ACOX1. PMID 11734209.
- H2O + trans-2-all-cis-6,9,12,15,18-tetracosahexaenoyl-CoA -> 3(S)-hydroxy-tetracosa-6,9,12,15,18-all-cis-pentaenoyl-CoA in the peroxisome. HMR_2409 (EC 4.2.1.17), encoded by ECI2 and HADHA and EHHADH. PMID 11734209.
- 3(S)-hydroxy-tetracosa-6,9,12,15,18-all-cis-pentaenoyl-CoA + NAD+ -> 3-oxo-all-cis-6,9,12,15,18-tetracosapentaenoyl-CoA + H+ + NADH in the peroxisome. HMR_2410 (EC 1.1.1.35, 1.1.1.211), encoded by ACAA1 and HSD17B4 and EHHADH. PMID 11734209.
- 3-oxo-all-cis-6,9,12,15,18-tetracosapentaenoyl-CoA + CoA -> (4Z,7Z,10Z,13Z,16Z)-docosapentaenoyl-CoA + acetyl-CoA in the peroxisome. HMR_2411 (EC 2.3.1.16), encoded by MYO5B and ACAA1. PMID 11734209.
- (4Z,7Z,10Z)-hexadecatrienoyl-CoA + acetyl-CoA <-> 3-oxo-(6Z,9Z,12Z)-octadecatrienoyl-CoA + CoA in the peroxisome. HMR_3469 (EC 2.3.1.16), encoded by MYO5B and ACAA1. PMID 10407780, 7775433.
- 3(S)-hydroxy-(6Z,9Z,12Z)-octadecatrienoyl-CoA + NAD+ <-> 3-oxo-(6Z,9Z,12Z)-octadecatrienoyl-CoA + H+ + NADH in the peroxisome. HMR_3468 (EC 1.1.1.35, 1.1.1.211), encoded by ACAA1 and HSD17B4 and EHHADH. PMID 10407780, 7775433.
- H+ + linoleoyl-CoA + malonyl-CoA -> 3-oxoeicosa-cis,cis-11,14-dienoyl-CoA + CO2 + CoA in the cytosol. HMR_2423 (EC 2.3.1.199), encoded by ELOVL2 or ELOVL3 or ELOVL5 or ELOVL4 or ELOVL1 or ELOVL6. PMID 10970790.
- 3-oxoeicosa-cis,cis-11,14-dienoyl-CoA + H+ + NADPH -> (3S)-hydroxy-eicosa-cis,cis-11,14-dienoyl-CoA + NADP+ in the cytosol. HMR_2426 (EC 1.1.1.330), encoded by HSD17B12. PMID 10970790.
- (3S)-hydroxy-eicosa-cis,cis-11,14-dienoyl-CoA -> H2O + trans,cis,cis-2,11,14-eicosatrienoyl-CoA in the cytosol. HMR_2428 (EC 4.2.1.134), encoded by HACD3 or HACD4 or HIGD2A or HACD2 or HACD1. PMID 10970790.
- H+ + NADPH + trans,cis,cis-2,11,14-eicosatrienoyl-CoA -> (11Z,14Z)-eicosadienoyl-CoA + NADP+ in the cytosol. HMR_2430 (EC 1.3.1.93), encoded by TECRL or TECR. PMID 10970790.
- (11Z,14Z)-eicosadienoyl-CoA + H+ + malonyl-CoA -> 3-oxodocasa-cis,cis-13,16-dienoyl-CoA + CO2 + CoA in the cytosol. Very-Long-Chain 3-Oxoacyl Coenzyme A Synthase (EC 2.3.1.199), encoded by ELOVL2 or ELOVL3 or ELOVL5 or ELOVL4 or ELOVL1 or ELOVL6. PMID 10970790.
- 3-oxodocasa-cis,cis-13,16-dienoyl-CoA + H+ + NADPH -> (3S)-hydroxy-docasa-cis,cis-13,16-dienoyl-CoA + NADP+ in the cytosol. Very-Long-Chain 3-Oxoacyl Coenzyme A Reductase (EC 1.1.1.330), encoded by HSD17B12. PMID 10970790.
- (3S)-hydroxy-docasa-cis,cis-13,16-dienoyl-CoA -> H2O + trans,cis,cis-2,13,16-docasatrienoyl-CoA in the cytosol. Very-Long-Chain (3R)-3-Hydroxyacyl Coenzyme A Dehydratase (EC 4.2.1.134), encoded by HACD3 or HACD4 or HIGD2A or HACD2 or HACD1. PMID 10970790.
- H+ + NADPH + trans,cis,cis-2,13,16-docasatrienoyl-CoA -> (13Z,16Z)-docosadienoyl-CoA + NADP+ in the cytosol. Very-Long-Chain Enoyl Coenzyme A Reductase (EC 1.3.1.93), encoded by TECRL or TECR. PMID 10970790.
- arachidonyl-CoA + FAD -> 2-trans-cis,cis,cis,cis-4,8,11,14-eicosapentaenoyl-CoA + FADH2 in the mitochondria. HMR_3444 (EC 1.3.8.7, 1.3.8.8, 1.3.8.9, 1.3.99.-), encoded by ACADM or ACADL or ACADVL or ACAD9. PMID 10407780, 7775433.
- 2-trans-cis,cis,cis,cis-4,8,11,14-eicosapentaenoyl-CoA -> trans-3-cis-5,8,11,14-eicosapentaenoyl-CoA in the mitochondria. HMR_3445 (EC 5.3.3.8), encoded by ECI2. PMID 7775433, 10407780.
- 2-trans-cis,cis,cis,cis-4,8,11,14-eicosapentaenoyl-CoA + H+ + NADPH -> NADP+ + trans-3-cis-8,11,14-eicosatetraenoyl-CoA in the mitochondria. 2, 4-Dienoyl Coenzyme A Reductase (NADPH) (EC 1.3.1.34), encoded by DECR1 or DECR2. PMID 10407780, 7775433.
- trans-3-cis-8,11,14-eicosatetraenoyl-CoA -> trans-2-cis,cis,cis-8,11,14-eicosatetraenoyl-CoA in the mitochondria. Dodecenoyl Coenzyme A Isomerase (EC 5.3.3.8, 5.3.3.-), encoded by ECI2 or ECH1. PMID 10407780, 7775433.
- H2O + trans-2-cis,cis,cis-8,11,14-eicosatetraenoyl-CoA -> 3(S)-hydroxy-dihomo-gamma-linolenoyl-CoA in the mitochondria. Enoyl Coenzyme A Hydratase (EC 4.2.1.17), encoded by HADHA and ECHS1 and EHHADH. PMID 7775433, 10407780, 10970790.
- 3(S)-hydroxy-dihomo-gamma-linolenoyl-CoA + NAD+ -> 3-oxo-dihomo-gamma-linolenoyl-CoA + H+ + NADH in the mitochondria. 3-Hydroxyacyl Coenzyme A Dehydrogenase (EC 1.1.1.35, 1.1.1.211), encoded by HADHA and HADH and HSD17B10. PMID 7775433, 10407780, 10970790.
- dihomo-gamma-linolenoyl-CoA + FAD -> FADH2 + trans-2-cis,cis,cis-8,11,14-eicosatetraenoyl-CoA in the mitochondria. Medium-Chain Acyl Coenzyme A Dehydrogenase (EC 1.3.8.7, 1.3.8.8, 1.3.8.9, 1.3.99.-), encoded by ACADM or ACADL or ACADVL or ACAD9.
- FAD + gamma-linolenoyl-CoA -> (2E,6Z,9Z,12Z)-octadecatetraenoyl-CoA + FADH2 in the mitochondria. Medium-Chain Acyl Coenzyme A Dehydrogenase (EC 1.3.8.7, 1.3.8.8, 1.3.8.9, 1.3.99.-), encoded by ACADM or ACADL or ACADVL or ACAD9. PMID 10407780, 7775433.
- (2E,6Z,9Z,12Z)-octadecatetraenoyl-CoA + H2O -> 3(S)-hydroxy-(6Z,9Z,12Z)-octadecatrienoyl-CoA in the mitochondria. Enoyl Coenzyme A Hydratase (EC 4.2.1.17), encoded by HADHA and ECHS1 and EHHADH. PMID 10407780, 7775433.
- 3(S)-hydroxy-(6Z,9Z,12Z)-octadecatrienoyl-CoA + NAD+ <-> 3-oxo-(6Z,9Z,12Z)-octadecatrienoyl-CoA + H+ + NADH in the mitochondria. 3-Hydroxyacyl Coenzyme A Dehydrogenase (EC 1.1.1.35, 1.1.1.211), encoded by HADHA and HADH and HSD17B10. PMID 10407780, 7775433.
- (4Z,7Z,10Z)-hexadecatrienoyl-CoA + acetyl-CoA <-> 3-oxo-(6Z,9Z,12Z)-octadecatrienoyl-CoA + CoA in the mitochondria. Acetyl Coenzyme A C-Acyltransferase (EC 2.3.1.16, 1.1.1.211), encoded by ACAA2 and HADHB and HADHA. PMID 10407780, 7775433.
- (4Z,7Z,10Z)-hexadecatrienoyl-CoA + O2 -> (2E,4Z,7Z,10Z)-hexadecatetraenoyl-CoA + H2O2 in the mitochondria. Medium-Chain Acyl Coenzyme A Dehydrogenase (EC 1.3.8.7, 1.3.8.8, 1.3.8.9, 1.3.99.-), encoded by ACADM or ACADL or ACADVL or ACAD9. PMID 10407780, 7775433.
- (2E,4Z,7Z,10Z)-hexadecatetraenoyl-CoA + H+ + NADPH <-> (3Z,7Z,10Z)-hexadecatrienoyl-CoA + NADP+ in the mitochondria. 2, 4-Dienoyl Coenzyme A Reductase (NADPH) (EC 1.3.1.34), encoded by DECR1 or DECR2. PMID 10407780, 7775433.
- (3Z,7Z,10Z)-hexadecatrienoyl-CoA -> trans,cis,cis-2,7,10-hexadecatrienoyl-CoA in the mitochondria. HMR_3458 (EC 5.3.3.8), encoded by ECI2. PMID 10407780, 7775433.
- arachidonyl-CoA + O2 -> 2-trans-cis,cis,cis,cis-4,8,11,14-eicosapentaenoyl-CoA + H2O2 in the peroxisome. HMR_3459 (EC 1.3.3.6), encoded by ACOX3 or ACOX1. PMID 10407780, 7775433.
- 2-trans-cis,cis,cis,cis-4,8,11,14-eicosapentaenoyl-CoA -> trans-3-cis-5,8,11,14-eicosapentaenoyl-CoA in the peroxisome. HMR_3460 (EC 5.3.3.8), encoded by ECI2 and HADHA and EHHADH. PMID 7775433, 10407780.
- 2-trans-cis,cis,cis,cis-4,8,11,14-eicosapentaenoyl-CoA + H+ + NADPH -> NADP+ + trans-3-cis-8,11,14-eicosatetraenoyl-CoA in the peroxisome. HMR_3461 (EC 1.3.1.34), encoded by DECR1 or DECR2. PMID 10407780, 7775433.
- trans-3-cis-8,11,14-eicosatetraenoyl-CoA -> trans-2-cis,cis,cis-8,11,14-eicosatetraenoyl-CoA in the peroxisome. HMR_3462 (EC 5.3.3.8), encoded by ECI2 and HADHA and EHHADH. PMID 10407780, 7775433.
- H2O + trans-2-cis,cis,cis-8,11,14-eicosatetraenoyl-CoA -> 3(S)-hydroxy-dihomo-gamma-linolenoyl-CoA in the peroxisome. HMR_3463 (EC 4.2.1.17), encoded by ECI2 and HADHA and EHHADH. PMID 7775433, 10407780, 10970790.
- 3(S)-hydroxy-dihomo-gamma-linolenoyl-CoA + NAD+ -> 3-oxo-dihomo-gamma-linolenoyl-CoA + H+ + NADH in the peroxisome. HMR_3464 (EC 1.1.1.35, 1.1.1.211), encoded by ACAA1 and HSD17B4 and EHHADH. PMID 7775433, 10407780, 10970790.
- gamma-linolenoyl-CoA + O2 -> (2E,6Z,9Z,12Z)-octadecatetraenoyl-CoA + H2O2 in the peroxisome. HMR_3466 (EC 1.3.3.6), encoded by ACOX3 or ACOX1. PMID 10407780, 7775433.
- (2E,6Z,9Z,12Z)-octadecatetraenoyl-CoA + H2O -> 3(S)-hydroxy-(6Z,9Z,12Z)-octadecatrienoyl-CoA in the peroxisome. HMR_3467 (EC 4.2.1.17), encoded by ECI2 and HADHA and EHHADH. PMID 10407780, 7775433.
- (4Z,7Z,10Z)-hexadecatrienoyl-CoA + O2 -> (2E,4Z,7Z,10Z)-hexadecatetraenoyl-CoA + H2O2 in the peroxisome. HMR_3470 (EC 1.3.3.6), encoded by ACOX3 or ACOX1. PMID 10407780, 7775433.
- (2E,4Z,7Z,10Z)-hexadecatetraenoyl-CoA + H+ + NADPH <-> (3Z,7Z,10Z)-hexadecatrienoyl-CoA + NADP+ in the peroxisome. HMR_3471 (EC 1.3.1.34), encoded by DECR1 or DECR2. PMID 10407780, 7775433.
- (3Z,7Z,10Z)-hexadecatrienoyl-CoA -> trans,cis,cis-2,7,10-hexadecatrienoyl-CoA in the peroxisome. HMR_3472 (EC 5.3.3.8), encoded by ECI2 and HADHA and EHHADH. PMID 10407780, 7775433.

Genes: FADS2, FADS3, FADS1, ELOVL2, ELOVL3, ELOVL5, ELOVL4, ELOVL1, ELOVL6, TECRL, TECR, HSD17B12, HACD3, HACD4, HIGD2A, HACD2, HACD1, ACOX3, ACOX1, ECI2, HADHA, EHHADH, ACAA1, HSD17B4, MYO5B, ACADM, ACADL, ACADVL, ACAD9, DECR1, DECR2, ECH1, ECHS1, HADH, HSD17B10, ACAA2, HADHB